EMBL GEMs Brochothrix campestris FSL F6 1037: Membrane bioenergetics
Organism: Brochothrix campestris FSL F6 1037
4 reactions and 8 genes.
The model file names no subsystems; reactions are grouped by the subsystem or pathway that their identifiers have in BiGG, VMH, KEGG or MetaCyc, so a group may be only a fragment of its pathway.

reaction | equation | compartment | EC | gene rule | PMID
FMNRy: FMN reductase  NADPH dependent | FMN + H+ + NADPH → NADP+ + Flavin mononucleotide reduced | cytosol | - | WP_035315342.1 | -
CYTB_B2: Menaquinol oxidase  71 protons | 2 H+ [cytosol] + 0.5 O2 [cytosol] + Menaquinol 7 [cytosol] → H2O [cytosol] + 2 H+ [extracellular space] + Menaquinone 7 [cytosol] | several | - | WP_035315434.1 and WP_035315436.1 | -
NADH4: NADH dehydrogenase  Menaquinone 7  no proton | H+ + NADH + Menaquinone 7 → NAD+ + Menaquinol 7 | cytosol | - | WP_035314304.1 | -
CYTB_B3: Menauinol oxidase  72 protons | 4 H+ [cytosol] + 0.5 O2 [cytosol] + Menaquinol 7 [cytosol] → H2O [cytosol] + 4 H+ [extracellular space] + Menaquinone 7 [cytosol] | several | - | WP_035315421.1 and WP_035315422.1 and WP_051456805.1 and WP_084038808.1 | -